acyl-[acyl-carrier protein] thioesterase pathway

Organism: Helianthus annuus
Source: SunflowerCyc enzyme list, placed on PMN pathways by enzyme name (computationally predicted pathway/genome database)

Identifier: PWY-5142
Synonyms: acyl-ACP thioesterase pathway; acyl-[acp] thioesterase pathway
Pathway class: Fatty Acid and Lipid Biosynthesis
Linked pathways: a fatty acid -> long-chain fatty acid activation
Evidence in the reference record: computational

Summary (from the reference record of this pathway):
Acyl-ACP thioesterase releases free fatty acids from Acyl-ACPs, synthesized from de novo fatty acid biosynthesis (see fatty acid elongation -- saturated). The reaction terminates fatty acid biosynthesis. In plants, fatty acid biosynthesis occurs in the plastid and thus requires plastid-localized acyl-ACP thioesterases. The main products of acyl-ACP thioesterase are oleate (C18:0) and to a lesser extent palmitate (C16:0) in the vegetative tissues of all plants. The released free fatty acids are re-esterified to coenzyme A in the plastid envelope and exported out of plastid. There are two isoforms of acyl-ACP thioesterase, FatA and FatB. Substrate specificity of these isoforms determines the chain length and level of saturated fatty acids in plants. The highest activity of FatA is with C18:1-ACP. FatA has very low activities towards other acyl-ACPs when compared with C18:1-ACP. FatB has highest activity with C16:0-ACP. It also has significant high activity with C18:1-ACP, followed by C18:0-ACP and C16:1-ACP. Kinetics studies of FatA and FatB indicate that their substrate specificities with different acyl-ACPs came from the Kcat values, rather than from Km. Km values of the two isoforms with different substrates are similar, in the micromolar order. Domain swapping of FatA and FatB indicates the N-terminus of the isoforms determines their substrate specificities[PMID 12061798]. For those plants which predominantly accumulate medium-chain length saturated fatty acids in seeds, they evolved with specialized FatB and/or FatA thioesterases[PMID 11337402]. For example, laurate (12:0) is the predominant seed oil in coconut. Correspondingly, the medium-chain specific acyl-ACP thioesterase activity was detected in coconut seeds.

Reaction steps:
1. an acyl-[acyl-carrier protein] + H2O => a fatty acid + a soluble [acyl-carrier protein] + H+ (EC 3.1.2.14; RXN-7902)
   enzyme: acyl-[acp] thioesterase, encoded by HanXRQChr16g0529461, HanXRQChr07g0187571, HanXRQChr03g0078631, HanXRQChr10g0300041, HanXRQChr10g0288901, HanXRQChr10g0296841

Genes (6): HanXRQChr16g0529461, HanXRQChr07g0187571, HanXRQChr03g0078631, HanXRQChr10g0300041, HanXRQChr10g0288901, HanXRQChr10g0296841
